# Ubiquinone and other terpenoid-quinone biosynthesis - Corynebacterium frankenforstense
KEGG pathway cfk00130
Organism: Corynebacterium frankenforstense (Prokaryotes > Bacteria > Actinomycetota > Corynebacterium)
Projected from a reference pathway through KEGG orthologs, so not all of it need apply to this organism.
Class: Metabolism > Metabolism of cofactors and vitamins

Menaquinone biosynthesis, chorismate (+ polyprenyl-PP) => menaquinol (module M00116, partly present)
Step 1: Chorismate <=> Isochorismate (R01717, EC 5.4.4.2). Catalysed by isochorismate synthase: CFRA_06545.
Step 2: Isochorismate => 2-Succinyl-5-enolpyruvyl-6-hydroxy-3-cyclohexene-1-carboxylate. Isochorismate + 2-Oxoglutarate <=> 2-Succinyl-5-enolpyruvyl-6-hydroxy-3-cyclohexene-1-carboxylate + CO2 (R08165, EC 2.2.1.9). Catalysed by 2-succinyl-5-enolpyruvyl-6-hydroxy-3-cyclohexene-1-carboxylate synthase: CFRA_01750.
Step 3: 2-Succinyl-5-enolpyruvyl-6-hydroxy-3-cyclohexene-1-carboxylate => (1R,6R)-6-Hydroxy-2-succinylcyclohexa-2,4-diene-1-carboxylate. Reaction R08166. No gene is listed for this step.
Step 4: (1R,6R)-6-Hydroxy-2-succinylcyclohexa-2,4-diene-1-carboxylate => 2-Succinylbenzoate. 2-Succinylbenzoate + H2O <=> (1R,6R)-6-Hydroxy-2-succinylcyclohexa-2,4-diene-1-carboxylate (R04031, EC 4.2.1.113). Catalysed by o-succinylbenzoate synthase: CFRA_01735.
Step 5: 2-Succinylbenzoate => 2-Succinylbenzoyl-CoA. ATP + 2-Succinylbenzoate + CoA <=> AMP + Diphosphate + 2-Succinylbenzoyl-CoA (R04030, EC 6.2.1.26). Catalysed by o-succinylbenzoate---CoA ligase: CFRA_01695.
Step 6: 2-Succinylbenzoyl-CoA <=> 1,4-Dihydroxy-2-naphthoyl-CoA. 2-Succinylbenzoyl-CoA <=> 1,4-Dihydroxy-2-naphthoyl-CoA + H2O (R07263, EC 4.1.3.36). Catalysed by naphthoate synthase: CFRA_01730.
Step 7: 1,4-Dihydroxy-2-naphthoyl-CoA => 1,4-Dihydroxy-2-naphthoate. Reaction R07262. No gene is listed for this step.
Step 8: 1,4-Dihydroxy-2-naphthoate + all-trans-Polyprenyl diphosphate => Demethylmenaquinol. Reaction R10757. No gene is listed for this step.
Step 9: Demethylmenaquinol => Menaquinol. Demethylmenaquinol + S-Adenosyl-L-methionine <=> Menaquinol + S-Adenosyl-L-homocysteine (R09736, EC 2.1.1.163). Catalysed by demethylmenaquinone methyltransferase / 2-methoxy-6-polyprenyl-1,4-benzoquinol methylase: CFRA_01765.

Further reactions
- 2-Methoxy-6-all-trans-polyprenyl-1,4-benzoquinol => 5-Methoxy-2-methyl-3-(all-trans-polyprenyl)benzene-1,4-diol. S-Adenosyl-L-methionine + 2-Methoxy-6-all-trans-polyprenyl-1,4-benzoquinol <=> S-Adenosyl-L-homocysteine + 5-Methoxy-2-methyl-3-(all-trans-polyprenyl)benzene-1,4-diol (R09737, EC 2.1.1.201). Catalysed by demethylmenaquinone methyltransferase / 2-methoxy-6-polyprenyl-1,4-benzoquinol methylase: CFRA_01765.
- 2-Polyprenyl-6-methoxy-1,4-benzoquinone + S-Adenosyl-L-methionine <=> 2-Polyprenyl-3-methyl-6-methoxy-1,4-benzoquinone + S-Adenosyl-L-homocysteine (R08774). Catalysed by demethylmenaquinone methyltransferase / 2-methoxy-6-polyprenyl-1,4-benzoquinol methylase: CFRA_01765.
